L-isoleucine biosynthesis in Thalassoglobus polymorphus

Class: Amino-acid biosynthesis. Proteins placed by automatic annotation (unreviewed entries).

Sub-pathway: 2-oxobutanoate from L-threonine
Step 1 of 1: threonine ammonia-lyase (EC 4.3.1.19). Genes: ilvA (Mal48_14860, A0A517QKT2)
  L-threonine = 2-oxobutanoate + NH4(+) [RHEA:22108]

Sub-pathway: 2-oxobutanoate from pyruvate
Step 1 of 3: (R)-citramalate synthase (EC 2.3.3.21). Genes: leuA_1 (Mal48_03570, A0A517QHM2)
  pyruvate + acetyl-CoA + H2O = (3R)-citramalate + CoA + H(+) [RHEA:19045]

Sub-pathway: L-isoleucine from 2-oxobutanoate
Step 1 of 4: acetolactate synthase (EC 2.2.1.6). Genes: ilvB (Mal48_08190, A0A517QIY6), ilvH (Mal48_33190, A0A517QR03)
  2 pyruvate + H(+) = (2S)-2-acetolactate + CO2 [RHEA:25249]
Step 2 of 4: ketol-acid reductoisomerase (NADP(+)) (EC 1.1.1.86); ketol-acid reductoisomerase [NAD(P)(+)] (EC 1.1.1.383). Genes: ilvC (Mal48_33200, A0A517QR06)
  (2R)-2,3-dihydroxy-3-methylbutanoate + NADP(+) = (2S)-2-acetolactate + NADPH + H(+) [RHEA:22068]
  (2R,3R)-2,3-dihydroxy-3-methylpentanoate + NADP(+) = (S)-2-ethyl-2-hydroxy-3-oxobutanoate + NADPH + H(+) [RHEA:13493]
Step 3 of 4: dihydroxy-acid dehydratase (EC 4.2.1.9). Genes: ilvD (Mal48_09190, A0A517QJA8)
  (2R,3R)-2,3-dihydroxy-3-methylpentanoate = (S)-3-methyl-2-oxopentanoate + H2O [RHEA:27694]
  (2R)-2,3-dihydroxy-3-methylbutanoate = 3-methyl-2-oxobutanoate + H2O [RHEA:24809]
Step 4 of 4: branched-chain-amino-acid transaminase (EC 2.6.1.42). Genes: ilvE_2 (Mal48_49160, A0A517QVH8)
  L-isoleucine + 2-oxoglutarate = (S)-3-methyl-2-oxopentanoate + L-glutamate [RHEA:24801]
  L-valine + 2-oxoglutarate = 3-methyl-2-oxobutanoate + L-glutamate [RHEA:24813]
  L-leucine + 2-oxoglutarate = 4-methyl-2-oxopentanoate + L-glutamate [RHEA:18321]
